# RNA biosynthesis > transcriptional regulation > GRF-GIF transcription factor complex

Organism: Digitaria exilis
Source: MapMan bin assignment (PLAZA 5.0)

RNA biosynthesis > transcriptional regulation > GRF-GIF transcription factor complex > component GRF (21):
- Dexi4B01G0001210
- Dexi1B01G0023380
- Dexi7A01G0017820
- Dexi7B01G0018470
- Dexi2B01G0024900
- Dexi4A01G0001100
- Dexi4A01G0007340
- Dexi9A01G0013610
- Dexi9B01G0015000
- Dexi9A01G0010230
- Dexi8A01G0012260
- Dexi1A01G0024330
- DexiUA01G0000870
- Dexi4B01G0007670
- Dexi2A01G0026260
- Dexi1B01G0022260
- Dexi1A01G0023270
- Dexi1B01G0027860
- Dexi9B01G0009820
- Dexi8B01G0011090
- Dexi1A01G0027650

RNA biosynthesis > transcriptional regulation > GRF-GIF transcription factor complex > cofactor component GIF (5):
- Dexi3A01G0030250
- Dexi3B01G0031550
- Dexi8A01G0015420
- Dexi9A01G0009970
- Dexi9B01G0009530

Identifier: 15.5.50
Parent bin: RNA biosynthesis > transcriptional regulation
Child terms with annotated genes: RNA biosynthesis > transcriptional regulation > GRF-GIF transcription factor complex > component GRF (21); RNA biosynthesis > transcriptional regulation > GRF-GIF transcription factor complex > cofactor component GIF (5)
